homogalacturonan biosynthesis

Organism: Setaria italica
Source: SetariaCyc table of 20230103 (computationally predicted pathway/genome database)

Identifier: PWY-1061
Synonyms: pectin biosynthesis
Pathway class: Primary Cell Wall; Polysaccharide Biosynthesis
Linked pathways: UDP-α-D-galacturonate -> UDP-α-D-galacturonate biosynthesis II (from D-galacturonate) -> UDP-α-D-galacturonate biosynthesis I (from UDP-D-glucuronate)
Evidence in the reference record: experimental
References: PMID 11554482, 11553763, 10482684, 10805450, 15563616

Summary (from the reference record of this pathway):
Homogalacturonan (HGA) is a linear chain of 1,4-linked a-D-galacturonic acid residues in which some of the carboxyl groups are methyl esterified. HGA accounts for up to 60% of the pectin found in primary cell walls of all plants. To synthesize HGA, UDP-galacturonate is formed from UDP-glucuronate in the cytosol. UDP- galacturonate is then transported into the Golgi by a proposed UDP- galacturonate:UMP antiporter. The galacturonate residue is transferred onto a growing HGA chain. Some of the newly added galacturonate residues are methyl esterifed at the C-6 carboxyl group. Vesicles containing the newly synthesized HGA are targeted to and fuse with the plasmamembrane thereby releasing the HGA into the exocellular space for subsequent incorporation into the wall.

Reactions in order:
1. a homogalacturonan + UDP-α-D-galacturonate => a homogalacturonan + UDP (EC 2.4.1.43; 2.4.1.43-RXN)
   enzyme: UDP-D-galacturonate:1,4-a-poly-D-galacturonate 4-a-D-galacturonosyltransferase, encoded by Seita.5G303500, Seita.9G140200, Seita.9G494200, Seita.9G397400, Seita.9G416200, Seita.9G434200, Seita.9G133800, Seita.9G365900, Seita.1G319000, Seita.1G165500, Seita.1G314700, Seita.6G113400, Seita.6G195800, Seita.7G305700, Seita.7G254800, Seita.7G178200, Seita.4G098200, Seita.4G108400, Seita.4G286800, Seita.3G364900, Seita.3G200400, Seita.8G008500, Seita.8G170200, Seita.2G247400, Seita.2G285500, Seita.2G413000, Seita.2G435100
2. S-adenosyl-L-methionine + a homogalacturonan => methyl-esterified homogalacturonan + S-adenosyl-L-homocysteine + H+ (EC 2.1.1; RXN-2081)
   no enzyme is linked to this step in the database

Genes (27): Seita.5G303500, Seita.9G140200, Seita.9G494200, Seita.9G397400, Seita.9G416200, Seita.9G434200, Seita.9G133800, Seita.9G365900, Seita.1G319000, Seita.1G165500, Seita.1G314700, Seita.6G113400, Seita.6G195800, Seita.7G305700, Seita.7G254800, Seita.7G178200, Seita.4G098200, Seita.4G108400, Seita.4G286800, Seita.3G364900, Seita.3G200400, Seita.8G008500, Seita.8G170200, Seita.2G247400, Seita.2G285500, Seita.2G413000, Seita.2G435100
